1816684.3 (emmamglass/ProbioticsAndWomensHealth), a genome-scale metabolic model of Corynebacterium pacaense: subsystems with one or two reactions
The model file names no subsystems; reactions are grouped by the subsystem or pathway that their identifiers have in BiGG, VMH, KEGG or MetaCyc, so a group may be only a fragment of its pathway.
Identifiers like sesp:BN6_39490 are KEGG genes, often of other species, which seem to stand in for this genome's matching genes.

superpathway of seleno-compound metabolism
1. O3-Acetyl-L-serine acetate-lyase (adding hydrogen sulfide) (rxn35480_c), EC 2.5.1.47
   Selenide + O-Acetyl-L-serine <-> Selenocysteine + Acetate  (cytosol)
   Genes: sesp:BN6_39490 or mio:AOA12_04220 or pfla:Pflav_073950 or aji:C0Z10_07440 or cgt:cgR_2465

superpathway of cytosolic glycolysis (plants), pyruvate dehydrogenase and TCA cycle
1. 2-Oxoglutarate dehydrogenase complex (rxn17745_c), EC 1.2.1.M9, 1.2.4.2, 1.8.1.4
   2-Oxoglutarate + NAD + CoA <-> CO2 + Succinyl-CoA + NADH  (cytosol)
   Genes: cgj:AR0_10490 or cpp:CpP54B96_0244 or tpe:Tpen_1824 or ehr:EHR_12850 or cgl:NCgl1084 or cthm:CFE_2278

molybdenum cofactor biosynthesis
1. ATP:molybdopterin adenylyltransferase (rxn16574_c), EC 2.7.7.75
   Molybdopterin + ATP <-> 5'-O-{[({[(5aR,8R,9aR)-2-amino-4-oxo-6-sulfanyl-7-sulfido-3,5,5a,8,9a,10-hexahydro-4H-pyrano[3,2-g]pteridin-8-yl]methoxy}phosphinato)oxy]phosphinato}adenosine + PPi  (cytosol)
   Genes: rpne:NCTC8284_03738 or dsd:GD606_16170
2. Adenylyl-Molybdopterin:Molybdate Molybdate Transferase (Amp-Forming) (rxn16583_c), EC 2.10.1.1
   Molybdate + 5'-O-{[({[(5aR,8R,9aR)-2-amino-4-oxo-6-sulfanyl-7-sulfido-3,5,5a,8,9a,10-hexahydro-4H-pyrano[3,2-g]pteridin-8-yl]methoxy}phosphinato)oxy]phosphinato}adenosine + H+ <-> Mo-molybdopterin + H2O + AMP  (cytosol)
   Genes: boc:BG90_4871 or lxl:KDY119_02433 or cgl:NCgl1149 or cef:CE0957 or iva:Isova_2221 or cef:CE0187 or aai:AARI_04680 or nsl:BOX37_24005

pyruvate fermentation to acetate and lactate I
1. Pyruvate Dehydrogenase (rxn30418_c), EC 1.2.1.-, 1.2.1.M10, 1.2.4.1
   NAD + CoA + Pyruvate <-> NADH + CO2 + Acetyl-CoA  (cytosol)
   Genes: rrd:RradSPS_0579 or ccn:H924_09455 or cpp:CpP54B96_0244 or tpe:Tpen_1824 or ehr:EHR_12850 or cthm:CFE_2278

Biosynthesis of ansamycins
1. 1-deoxy-1-imino-D-erythrose 4-phosphate synthase (rxn38499_c), EC 2.2.1.1
   ribose-5-phosphate + Aminofructose 6-phosphate <-> Iminoerythrose 4-phosphate + Sedoheptulose7-phosphate  (cytosol)
   Genes: cef:CE1694 or hum:DVJ78_01885 or rpj:N234_11300 or apv:Apar_0129
2. R09854 (rxn16695_c)
   Isobutyryl-CoA + N-desmethyl-4,5-desepoxy-maytansinol <-> N-demethyl--4,5-desepoxy-ansamitocin P-3 + CoA  (cytosol)
   Genes: ami:Amir_3191

Carbon fixation in photosynthetic organisms
1. Transketolase, Putative (rxn31366_c), EC 2.2.1.1
   D-fructose-6-phosphate + Glyceraldehyde3-phosphate <-> D-Erythrose4-phosphate + D-Xylulose5-phosphate  (cytosol)
   Genes: cef:CE1694 or hum:DVJ78_01885 or rpj:N234_11300 or apv:Apar_0129
2. Sedoheptulose 1,7-Bisphosphate D-Glyceraldehyde-3-Phosphate-Lyase (rxn31868_c), EC 4.1.2.-, 4.1.2.13
   Glycerone-phosphate + D-Erythrose4-phosphate <-> Sedoheptulose 1,7-bisphosphate  (cytosol)
   Genes: stp:Strop_4157 or cdx:CDES_12445

Metabolism of xenobiotics by cytochrome P450
1. Trichloroethanol:NAD+ oxidoreductase (rxn32682_c), EC 1.1.1.1
   Chloral hydrate + NADH + H+ <-> Trichloroethanol + H2O + NAD  (cytosol)
   Genes: hya:HY04AAS1_1631 or aamy:GFC30_1926 or ccjz:ccrud_12620 or psim:KR76_22225 or reh:H16_B1699 or nzo:SAMEA4504057_0298 or cig:E7741_02335

Naphthalene degradation
1. Alcohol:Nad+ Oxidoreductase (rxn31891_c), EC 1.1.1.1
   (2-Naphthyl)methanol + NAD <-> 2-Naphthaldehyde + NADH + H+  (cytosol)
   Genes: hya:HY04AAS1_1631 or aamy:GFC30_1926 or ccjz:ccrud_12620 or psim:KR76_22225 or reh:H16_B1699 or nzo:SAMEA4504057_0298 or cig:E7741_02335
2. 1-Hydroxymethylnaphthalene:Nad+ Oxidoreductase (rxn04726_c), EC 1.1.1.1
   1-Naphthalenemethanol + NAD <-> 1-Naphthaldehyde + NADH + H+  (cytosol)
   Genes: hya:HY04AAS1_1631 or aamy:GFC30_1926 or ccjz:ccrud_12620 or psim:KR76_22225 or reh:H16_B1699 or nzo:SAMEA4504057_0298 or cig:E7741_02335

Phenylpropanoid biosynthesis
1. Beta-D-Glucosyl-2-Coumarinate Glucohydrolase (rxn33569_c), EC 3.2.1.21
   beta-D-Glucosyl-2-coumarinate + H2O <-> beta-D-Glucose + 2-Coumarinate  (cytosol)
   Genes: lxy:O159_27230 or now:GBF35_11770 or mfol:DXT68_14260 or noa:BKM31_32915
2. S-Adenosyl-L-Methionine:Caffeoyl-Coa 3-O-Methyltransferase (rxn33703_c), EC 2.1.1.104
   5-Hydroxyferuloyl-CoA + S-Adenosyl-L-methionine <-> Sinapoyl-CoA + S-Adenosyl-homocysteine + H+  (cytosol)
   Genes: mmw:Mmwyl1_2374 or agd:FRZ59_12480

Caprolactam degradation
1. N-cyclohexylformamide hydro-lyase (rxn04023_c), EC 4.2.1.103
   N-Cyclohexylformamide + H+ <-> Cyclohexyl isocyanide + H2O  (cytosol)
   Genes: aalg:AREALGSMS7_04982
2. epsilon-Caprolactone lactonohydrolase (rxn02663_c), EC 3.1.1.-, 3.1.1.17
   2-Oxepanone + H2O -> 6-Hydroxyhexanoate + H+  (cytosol)
   Genes: nsl:BOX37_25055

N-Glycan biosynthesis
1. GDPmannose:dolichyl-phosphate O-beta-D-mannosyltransferase (rxn05918_c), EC 2.4.1.83
   GDP-mannose + Dolichyl phosphate + H+ <-> Dolichyl phosphate D-mannose + GDP  (cytosol)
   Genes: mba:Mbar_A1132 or cgl:NCgl1423 or pbp:STSP1_00264

enterobacterial common antigen biosynthesis
1. Udp-N-Acetyl-D-Glucosamine:Undecaprenyl-Phosphate N-Acetyl-D-Glucosamine Phosphotransferase (rxn08040_c), EC 2.7.8.33
   UDP-N-acetylglucosamine + Undecaprenylphosphate <-> Undecaprenyl diphospho N-acetyl-glucosamine + UMP  (cytosol)
   Genes: ccn:H924_05590

Ether lipid metabolism
1. R07385 (rxn33140_c), EC 3.1.4.4
   Plasmenylethanolamine + H2O <-> Aminoethanol + 2-Acyl-1-(1-alkenyl)-sn-glycero-3-phosphate + H+  (cytosol)
   Genes: jaj:EKL02_12380

D-Alanine metabolism
1. ALAR (rxn38030_c), EC 5.1.1.1
   L-Alanine <-> D-Alanine  (cytosol)
   Genes: cef:CE0593 or caz:CARG_08065 or rrs:RoseRS_2559
2. ALAALAr (rxn38070_c), EC 6.3.2.4
   ATP + 2 D-Alanine -> ADP + Phosphate + H+ + Ala-Ala  (cytosol)
   Genes: cgs:C624_07410

Lipopolysaccharide biosynthesis
1. Lipid-A 4'-Kinase (rxn27286_c), EC 2.7.1.130
   Lipid A disaccharide + ATP <-> Lipid IV(A) + ADP + H+  (cytosol)
   Genes: vei:Veis_4893
2. LAUROYLACYLTRAN-RXN (rxn20026_c), EC 2.3.1.-, 2.3.1.241
   kdo2-lipid iva + Dodecanoyl-ACP <-> Lauroyl-KDO2-lipid IV(A) + ACP  (cytosol)
   Genes: glo:Glov_2207

trehalose degradation I (low osmolarity)
1. R06113 (rxn15074_c), EC 3.2.1.122, 3.2.1.93
   H2O + Trehalose 6-phosphate <-> beta-D-Glucose + beta-D-Glucose 6-phosphate  (cytosol)
   Genes: cted:CTEST_01880

cyanate degradation
1. Carbonic acid hydro-lyase (rxn37640_c), EC 4.2.1.1
   H+ + H2CO3 <-> H2O + CO2  (cytosol)
   Genes: mrm:A7982_13556 or ccn:H924_11220 or acta:C1701_21735 or sur:STAUR_2177 or asip:AQUSIP_11000

Xylene degradation
1. 4-Methylcatechol:oxygen 2,3-oxidoreductase(decyclizing) (rxn03607_c), EC 1.13.11.2
   4-Methylcatechol + O2 -> 2-Hydroxy-5-methyl-cis,cis-muconic semialdehyde + H+  (cytosol)
   Genes: ccjz:ccrud_09125
2. 3-Methylcatechol:oxygen 2,3-oxidoreductase(decyclizing) (rxn02861_c), EC 1.13.11.2
   3-Methylcatechol + O2 -> 2-Hydroxy-6-oxo-hept-2,4-dienoate + H+  (cytosol)
   Genes: ccjz:ccrud_09125

Sphingolipid metabolism
1. Sulfatide sulfohydrolase (rxn06798_c), EC 3.1.6.1, 3.1.6.8
   Sulfatide + H2O <-> Cerebroside + Sulfate + H+  (cytosol)
   Genes: vir:X953_15095

Steroid hormone biosynthesis
1. Estrone 3-sulfate sulfohydrolase (rxn02798_c), EC 3.1.6.1, 3.1.6.2
   Estrone 3-sulfate + H2O -> Estrone + Sulfate + H+  (cytosol)
   Genes: vir:X953_15095

Biosynthesis of unsaturated fatty acids
1. rxn07573 (rxn07573_c), EC 1.1.1.-
   3-Oxostearoyl-CoA + NADPH + H+ <-> 3-Hydroxystearoyl-CoA + NADP  (cytosol)
   Genes: psab:PSAB_23140 or aori:SD37_40735 or hhd:HBHAL_2975 or cdx:CDES_13940 or bbe:BBR47_22080

sulfide oxidation III (persulfide dioxygenase)
1. S-sulfanylglutathione:oxygen oxidoreductase (rxn14050_c), EC 1.13.11.18
   S-Sulfanylglutathione + H2O + O2 -> GSH + H+ + Sulfite  (cytosol)
   Genes: bstl:BBJ41_27200

Biosynthesis of type II polyketide products
1. rxn04527 (rxn04527_c)
   (S)-DNPA + 2 H+ <-> 5-Deoxodihydrokalafungin  (cytosol)
   Genes: sdv:BN159_2506
2. R09354 (rxn16195_c)
   Plicamycin -> 4'-keto-mithramycin + 2 H+  (cytosol)
   Genes: ag:CAK50787

glycerol degradation V
1. Phosphoenolpyruvate:glycerone phosphotransferase (rxn00745_c), EC 2.7.1.121
   Phosphoenolpyruvate + Glycerone -> Pyruvate + Glycerone-phosphate  (cytosol)
   Genes: cpeg:CPELA_10950

Aminoacyl-tRNA biosynthesis
1. Glu-Trna(Gln):L-Glutamine Amido-Ligase(Adp-Forming) (rxn10534_c), EC 6.3.5.7
   Glu-tRNA(Gln) + H2O + ATP + L-Glutamine <-> Gln-tRNA(Gln) + ADP + Phosphate + L-Glutamate + H+  (cytosol)
   Genes: ccjz:ccrud_05995 or ccn:H924_05770 or ccn:H924_05830
2. Asp-tRNA(Asn):L-glutamine amido-ligase (ADP-forming) (rxn11595_c), EC 6.3.5.6
   Asn-tRNA(Asn) + ADP + Phosphate + L-Glutamate + 2 H+ <-> Asp-tRNA(Asn) + H2O + ATP + L-Glutamine  (cytosol)
   Genes: ccjz:ccrud_05995 or ccn:H924_05770 or ccn:H924_05830

fatty acid beta-oxidation II (peroxisome)
1. Acyl-Coa Oxidase (rxn35693_c), EC 1.3.3.6
   O2 + Hexanoyl-CoA -> H2O2 + (2E)-Hexenoyl-CoA  (cytosol)
   Genes: fnu:FN1424

Butirosin and neomycin biosynthesis
1. FMNH2:NAD+ oxidoreductase (rxn03974_c), EC 1.5.1.-, 1.5.1.29, 1.5.1.39
   NAD + FMNH2 <-> NADH + FMN + H+  (cytosol)
   Genes: cuc:CULC809_00117
2. FMN reductase (rxn13939_c), EC 1.5.1.-, 1.5.1.29, 1.5.1.38
   NADPH + FMN + H+ <-> NADP + FMNH2  (cytosol)
   Genes: cuc:CULC809_00117 or pste:PSTEL_02295

Synthesis and degradation of ketone bodies
1. Succinyl-Coa:Acetoacetate Coa-Transferase (rxn00290_c), EC 2.8.3.5
   Acetoacetate + Succinyl-CoA <-> Succinate + Acetoacetyl-CoA  (cytosol)
   Genes: ccjz:ccrud_10630 or cef:CE2293

Bisphenol degradation
1. 4-Hydroxyacetophenone Monooxygenase (rxn17099_c), EC 1.14.13.84
   4'-Hydroxyacetophenone + NADPH + O2 -> 4-Hydroxyphenylacetate + H2O + NADP  (cytosol)
   Genes: rbm:TEF_09540

methanol oxidation to carbon dioxide
1. S-(Hydroxymethyl)Mycothiol:Nad+ Oxidoreductase (rxn15991_c), EC 1.1.1.306
   (1S,2R,3R,4S,5S,6R)-2,3,4,5,6-pentahydroxycyclohexyl 2-{[N-acetyl-S-(hydroxymethyl)-L-cysteinyl]amino}-2-deoxy-alpha-D-glucopyranoside + NAD <-> S-Formylmycothiol + NADH + H+  (cytosol)
   Genes: cgt:cgR_0403 or bfa:Bfae_21860

D-Arginine and D-ornithine metabolism
1. D-Threo-2,4-Diaminopentanoate:Nadp+ Oxidoreductase(Deaminating) (rxn02931_c), EC 1.4.1.12
   2,4-Diaminopentanoate + H2O + NADP <-> 2-Amino-4-oxopentanoate + NADPH + NH3 + H+  (cytosol)
   Genes: sbh:SBI_01547
2. D-threo-2,4-diaminopentanoate:NAD+ oxidoreductase (deaminating) (rxn02930_c), EC 1.4.1.12
   H2O + NAD + 2,4-Diaminopentanoate <-> NADH + NH3 + H+ + 2-Amino-4-oxopentanoate  (cytosol)
   Genes: sbh:SBI_01547

Geraniol degradation
1. 3-hydroxy-5-methylhex-4-enoyl-CoA hydro-lyase (rxn07882_c), EC 4.2.1.-, 4.2.1.17
   (2E)-5-Methylhexa-2,4-dienoyl-CoA + H2O <-> 3-Hydroxy-5-methylhex-4-enoyl-CoA  (cytosol)
   Genes: cdx:CDES_04545

unsaturated, even numbered fatty acid beta-oxidation
1. Atech2 (rxn32636_c), EC 4.2.1.119, 4.2.1.17, 4.2.1.55
   3-Hydroxybutanoyl-CoA <-> H2O + Crotonyl-CoA  (cytosol)
   Genes: cdx:CDES_04545 or dex:HWD60_13890

Carbon fixation pathways in prokaryotes
1. Propanoyl-Coa:Nadp+ 2-Oxidoreductase, Nucleus (rxn35427_c), EC 1.3.1.-, 1.3.1.84
   NADP + Propionyl-CoA <-> NADPH + H+ + Acrylyl-CoA  (cytosol)
   Genes: niy:FQ775_13560 or ccn:H924_10660

citrate lyase activation
1. Atp:3'-Dephospho-Coa 5-Triphosphoribosyltransferase (rxn09320_c), EC 2.4.2.52, 2.7.8.25
   ATP + Dephospho-CoA <-> 2'-(5''-triphosphoribosyl)-3'-dephospho-CoA + Adenine  (cytosol)
   Genes: auh:AWM75_07060

Steroid degradation
1. 3-Hydroxy-9,10-Secoandrosta-1,3,5(10)-Triene-9,17-Dione,Fmnh2:Oxygen Oxidoreductase (rxn16660_c), EC 1.14.14.12
   3-HSA + O2 + FMNH2 -> 3,4-Dihydroxy-9,10-secoandrosta-1,3,5(10)-triene-9,17-dione + H2O + FMN  (cytosol)
   Genes: cwo:Cwoe_2144

ribose phosphorylation
1. D-Ribose Pyranase (rxn11775_c), EC 5.-.-.-, 5.4.99.-, 5.4.99.62
   Ribose <-> beta-D-Ribofuranose  (cytosol)
   Genes: ccn:H924_05815

poly(ribitol phosphate) wall teichoic acid biosynthesis I (B. subtilis)
1. Udp-N-Acetyl-D-Mannosamine:N-Acetyl-Beta-D-Glucosaminyldiphosphoundecaprenol Beta-1,4-N-Acetylmannosaminyltransferase (rxn03852_c), EC 2.4.1.187
   UDP-N-acetyl-D-mannosamine + Undecaprenyl diphospho N-acetyl-glucosamine <-> N-Acetyl-beta-D-mannosaminyl-1,4-N-acetyl-D- glucosaminyldiphosphoundecaprenol + UDP  (cytosol)

oleoresin monoterpene volatiles biosynthesis
1. (-)-Beta-Phellandrene Synthase (rxn24055_c), EC 4.2.3.52
   Geranyldiphosphate -> (-)-beta-Phellandrene + PPi + H+  (cytosol)

L-lysine biosynthesis I
1. L-Aspartate-4-Semialdehyde Hydro-Lyase (Adding Pyruvate And Cyclizing) (rxn01644_c), EC 4.2.1.52
   Pyruvate + L-Aspartate4-semialdehyde -> Dihydrodipicolinate + 2 H2O + H+  (cytosol)

L-methionine biosynthesis IV (archaea)
1. rxn41427_c, EC 2.8.1.m
   2 Reduced-ferredoxins + 3 H+ + H2S + L-Aspartate4-semialdehyde <-> 2 Oxidized-ferredoxins + H2O + Homocysteine  (cytosol)

nitrate reduction I (denitrification)
1. nitrate transport in via nitrite antiport (rxn10177_c)
   Nitrite [extracellular] + Nitrate [extracellular] <-> Nitrite [cytosol] + Nitrate [cytosol]

rubber biosynthesis
1. Farnesyl Diphosphate:Isopentenyl Diphosphate Farnesyl Cistransferase (rxn03843_c), EC 2.5.1.-
   Isopentenyldiphosphate + Farnesyldiphosphate -> trans,trans,cis-Geranylgeranyl diphosphate + PPi + H+  (cytosol)

iron reduction and absorption
1. RXN-9458.ce (rxn25583_c)
   2 Fe2+ [extracellular] <-> 2 Fe2+ [cytosol]

9-decynoate biosynthesis
1. acyl-[acyl-carrier-protein] synthetase  (n-C10:0) (rxn08021_c), EC 6.2.1.20
   Decanoate + ATP + ACP <-> PPi + AMP + H+ + Decanoyl-ACP  (cytosol)

capsaicin biosynthesis
1. RXN-8926 (rxn25238_c)
   3 H2O + H+ + Isobutyryl-CoA + 2 Malonyl-acyl-carrierprotein- <-> (E)-8-methyl-6-nonenoate + 4 O2 + CoA + 2 ACP  (cytosol)
2. rxn41088_c
   9 NADPH + 8 H+ + Isobutyryl-CoA + 2 Malonyl-acyl-carrierprotein- <-> 5 H2O + 9 NADP + CoA + 2 ACP + (E)-8-methyl-6-nonenoate  (cytosol)

nitrite-dependent anaerobic methane oxidation
1. R09996 (rxn16842_c)
   2 NO <-> O2 + N2  (cytosol)